# Cell cycle - Caulobacter - Qipengyuania aurantiaca
KEGG pathway qar04112
Organism: Qipengyuania aurantiaca (Prokaryotes > Bacteria > Alphaproteobacteria > Qipengyuania)
Derived from the reference map by orthology, which does not show that the pathway is active here.
Only part of this genome's gene assignments is listed here.
Class: Cellular Processes > Cell growth and death

Interactions and regulation (reference wiring, genes placed by orthology)
- Key: -> activation, -| inhibition, => induced expression, =| repressed expression, --- binding, -+- dissociation, ..> indirect effect, -/- lost interaction, ... state change.
- dnaA => K3148_07765 [dnaB]
- lon -| K3148_09415 [ccrM]

Genes
- lon (K3148_10370): endopeptidase La [K01338; EC 3.4.21.53]
- K3148_02290: ATP-dependent Clp protease proteolytic subunit [K01358; EC 3.4.21.92]
- dnaA (K3148_07935): chromosomal replication initiator protein [K02313]
- K3148_07765: replicative DNA helicase [K02314; EC 5.6.2.3]
- murG (K3148_01625): undecaprenyldiphospho-muramoylpentapeptide beta-N-acetylglucosaminyltransferase [K02563; EC 2.4.1.227]
- K3148_04095: Flp family type IVb pilin [K02651]
- K3148_11005: Flp family type IVb pilin [K02651]
- ftsZ (K3148_01590): cell division protein FtsZ [K03531]
- clpX (K3148_02285): ATP-dependent Clp protease ATP-binding subunit ClpX [K03544]
- K3148_01630: putative lipid II flippase FtsW [K03588; EC 2.4.99.28]
- ftsA (K3148_01595): cell division protein FtsA [K03590]
- rseP (K3148_10595): regulator of sigma E protease [K11749; EC 3.4.24.-]
- K3148_09415: site-specific DNA-methyltransferase [K13581; EC 2.1.1.72]
- K3148_11600: response regulator [K13587; EC 2.7.13.3]
- K3148_02570: DUF1465 family protein [K13592]
